Organism: Allocatelliglobosispora scoriae. Proteins placed by automatic annotation (unreviewed entries).

Sub-pathway: L-homocysteine from S-adenosyl-L-homocysteine
Step 1 of 1: adenosylhomocysteinase (EC 3.13.2.1). Genes: ahcY (F4553_003627, A0A841BS72)
  S-adenosyl-L-homocysteine + H2O = L-homocysteine + adenosine [RHEA:21708]

Pathway: L-homocysteine biosynthesis (amino-acid biosynthesis) in Allocatelliglobosispora scoriae.
